Organism: Fusarium napiforme. Proteins placed by automatic annotation (unreviewed entries).

Member: pyridoxal 5'-phosphate synthase (glutamine hydrolyzing) (EC 4.3.3.6). Genes: FNAPI_6012 (A0A8H5N7R4)
  aldehydo-D-ribose 5-phosphate + D-glyceraldehyde 3-phosphate + L-glutamine = pyridoxal 5'-phosphate + L-glutamate + phosphate + 3 H2O + H(+) [RHEA:31507]

Pathway: pyridoxal 5'-phosphate biosynthesis (cofactor biosynthesis) in Fusarium napiforme.
